One subsystem of Corynebacterium-Pseudopelargi (paromita98/RECONSTRUCTION-OF-GENOME-SCALE-METABOLIC-MODEL), a genome-scale metabolic model of Corynebacterium pseudopelargi: 8 reactions.

- 2-Oxoglutarate + D-Alanine <-> Pyruvate + D-Glutamate in the cytosol. D-Alanine:2-oxoglutarate aminotransferase (EC 2.6.1.21, 2.6.1.10), no gene assigned.
- 2-Oxoglutarate + D-Phenylalanine <-> D-Glutamate + Phenylpyruvate in the cytosol. D-Phenylalanine:2-oxoglutarate aminotransferase (EC 2.6.1.21, 2.6.1.10), no gene assigned.
- 4-Hydroxy-2-oxoglutarate + D-Aspartate <-> Oxaloacetate + 4-Hydroxy-L-glutamate in the cytosol. D-Aspartate:2-oxoglutarate aminotransferase (EC 2.6.1.21, 2.6.1.10), no gene assigned.
- D-Ornithine + 2-Oxo acid <-> H+ + 2-Oxo-5-aminovalerate + D-Amino acid in the cytosol. D-Ornithine:2-oxoglutarate aminotransferase (EC 2.6.1.21, 2.6.1.10), no gene assigned.
- 2-Oxo acid + D-Arginine <-> H+ + D-Amino acid + 2-Oxo-5-guanidinopentanoate in the cytosol. D-Arginine:2-oxoglutarate aminotransferase (EC 2.6.1.21, 2.6.1.10), no gene assigned.
- 2-Oxo acid + D-Lysine <-> H+ + D-Amino acid + 2-Oxo-6-aminocaproate in the cytosol. D-Lysine:2-oxocarboxylate aminotransferase (EC 2.6.1.21, 2.6.1.10), no gene assigned.
- 2-Oxoglutarate + D-Lysine <-> L-Glutamate + 2-Oxo-6-aminocaproate in the cytosol. D-Lysine:2-oxoglutarate aminotransferase (EC 2.6.1.21, 2.6.1.10), no gene assigned.
- D-Alanine + Crosslinked peptideglycan <-> Murein in the cytosol. D-Alanine:2-oxoglutarate aminotransferase (EC 2.6.1.21, 2.6.1.10), no gene assigned.

Subsystem: PWY-8448